# Fatty acid biosynthesis - Terrirhizobium terrae
KEGG pathway asit00061
Organism: Terrirhizobium terrae (Prokaryotes > Bacteria > Alphaproteobacteria > Terrirhizobium)
The steps and any description are KEGG's general ones. This genome's genes are matched to them by orthology.
Class: Metabolism > Lipid metabolism

## Fatty acid biosynthesis, elongation (module M00083, complete in this genome)
(1) Acetyl-[acyl-carrier protein] + Malonyl-[acyl-carrier protein] => Acetoacetyl-[acp]. Acetyl-[acyl-carrier protein] + Malonyl-[acyl-carrier protein] <=> Acetoacetyl-[acp] + CO2 + Acyl-carrier protein (R04355, EC 2.3.1.179, 2.3.1.41). Catalysed by 3-oxoacyl-[acyl-carrier-protein] synthase I: fabB (N7E02_15895); 3-oxoacyl-[acyl-carrier-protein] synthase II: fabF (N7E02_22525), N7E02_25995.
(2) Acetoacetyl-[acp] <=> (3R)-3-Hydroxybutanoyl-[acyl-carrier protein]. (3R)-3-Hydroxybutanoyl-[acyl-carrier protein] + NADP+ <=> Acetoacetyl-[acp] + NADPH + H+ (R04533, EC 1.1.1.100). Catalysed by 3-oxoacyl-[acyl-carrier protein] reductase: N7E02_00130, N7E02_05920, N7E02_06030, N7E02_06160, N7E02_06260, N7E02_13940, N7E02_21840, fabG (N7E02_22515).
(3) (3R)-3-Hydroxybutanoyl-[acyl-carrier protein] <=> But-2-enoyl-[acyl-carrier protein]. (3R)-3-Hydroxybutanoyl-[acyl-carrier protein] <=> But-2-enoyl-[acyl-carrier protein] + H2O (R04428, EC 4.2.1.59). Catalysed by 3-hydroxyacyl-[acyl-carrier protein] dehydratase / trans-2-decenoyl-[acyl-carrier protein] isomerase: fabA (N7E02_15900); 3-hydroxyacyl-[acyl-carrier-protein] dehydratase: N7E02_26005, fabZ (N7E02_27110).
(4) But-2-enoyl-[acyl-carrier protein] <=> Butyryl-[acp]. Butyryl-[acp] + NAD+ <=> But-2-enoyl-[acyl-carrier protein] + NADH + H+ (R04429, EC 1.3.1.9). Catalysed by enoyl-[acyl-carrier protein] reductase I: fabI (N7E02_15890), fabI (N7E02_20265). Alternatively: Butyryl-[acp] + NADP+ <=> But-2-enoyl-[acyl-carrier protein] + NADPH + H+ (R04430, EC 1.3.1.10). Catalysed by enoyl-[acyl-carrier protein] reductase I: fabI.
(5) Butyryl-[acp] + Malonyl-[acyl-carrier protein] => 3-Oxohexanoyl-[acp]. Butyryl-[acp] + Malonyl-[acyl-carrier protein] <=> 3-Oxohexanoyl-[acp] + CO2 + Acyl-carrier protein (R04952, EC 2.3.1.179, 2.3.1.41). Catalysed by 3-oxoacyl-[acyl-carrier-protein] synthase I: fabB; 3-oxoacyl-[acyl-carrier-protein] synthase II: fabF, N7E02_25995.
(6) 3-Oxohexanoyl-[acp] <=> (3R)-3-Hydroxyhexanoyl-[acyl-carrier protein]. (3R)-3-Hydroxyhexanoyl-[acyl-carrier protein] + NADP+ <=> 3-Oxohexanoyl-[acp] + NADPH + H+ (R04953, EC 1.1.1.100). Catalysed by 3-oxoacyl-[acyl-carrier protein] reductase: N7E02_00130, N7E02_05920, N7E02_06030, N7E02_06160, N7E02_06260, N7E02_13940, N7E02_21840, fabG.
(7) (3R)-3-Hydroxyhexanoyl-[acyl-carrier protein] <=> trans-Hex-2-enoyl-[acp]. (3R)-3-Hydroxyhexanoyl-[acyl-carrier protein] <=> trans-Hex-2-enoyl-[acp] + H2O (R04954, EC 4.2.1.59). Catalysed by 3-hydroxyacyl-[acyl-carrier protein] dehydratase / trans-2-decenoyl-[acyl-carrier protein] isomerase: fabA; 3-hydroxyacyl-[acyl-carrier-protein] dehydratase: N7E02_26005, fabZ.
(8) trans-Hex-2-enoyl-[acp] <=> Hexanoyl-[acp]. Hexanoyl-[acp] + NAD+ <=> trans-Hex-2-enoyl-[acp] + NADH + H+ (R04955, EC 1.3.1.9). Catalysed by enoyl-[acyl-carrier protein] reductase I: fabI. Alternatively: Hexanoyl-[acp] + NADP+ <=> trans-Hex-2-enoyl-[acp] + NADPH + H+ (R04956, EC 1.3.1.10). Catalysed by enoyl-[acyl-carrier protein] reductase I: fabI.
(9) Hexanoyl-[acp] + Malonyl-[acyl-carrier protein] => 3-Oxooctanoyl-[acp]. Hexanoyl-[acp] + Malonyl-[acyl-carrier protein] <=> 3-Oxooctanoyl-[acp] + CO2 + Acyl-carrier protein (R04957, EC 2.3.1.179, 2.3.1.41). Catalysed by 3-oxoacyl-[acyl-carrier-protein] synthase I: fabB; 3-oxoacyl-[acyl-carrier-protein] synthase II: fabF, N7E02_25995.
(10) 3-Oxooctanoyl-[acp] <=> (3R)-3-Hydroxyoctanoyl-[acyl-carrier protein]. (3R)-3-Hydroxyoctanoyl-[acyl-carrier protein] + NADP+ <=> 3-Oxooctanoyl-[acp] + NADPH + H+ (R04536, EC 1.1.1.100). Catalysed by 3-oxoacyl-[acyl-carrier protein] reductase: N7E02_00130, N7E02_05920, N7E02_06030, N7E02_06160, N7E02_06260, N7E02_13940, N7E02_21840, fabG.
(11) (3R)-3-Hydroxyoctanoyl-[acyl-carrier protein] <=> trans-Oct-2-enoyl-[acp]. (3R)-3-Hydroxyoctanoyl-[acyl-carrier protein] <=> trans-Oct-2-enoyl-[acp] + H2O (R04537, EC 4.2.1.59). Catalysed by 3-hydroxyacyl-[acyl-carrier protein] dehydratase / trans-2-decenoyl-[acyl-carrier protein] isomerase: fabA; 3-hydroxyacyl-[acyl-carrier-protein] dehydratase: N7E02_26005, fabZ.
(12) trans-Oct-2-enoyl-[acp] <=> Octanoyl-[acp]. Octanoyl-[acp] + NAD+ <=> trans-Oct-2-enoyl-[acp] + NADH + H+ (R04958, EC 1.3.1.9). Catalysed by enoyl-[acyl-carrier protein] reductase I: fabI. Alternatively: Octanoyl-[acp] + NADP+ <=> trans-Oct-2-enoyl-[acp] + NADPH + H+ (R04959, EC 1.3.1.10). Catalysed by enoyl-[acyl-carrier protein] reductase I: fabI.
(13) Octanoyl-[acp] + Malonyl-[acyl-carrier protein] => 3-Oxodecanoyl-[acp]. Octanoyl-[acp] + Malonyl-[acyl-carrier protein] <=> 3-Oxodecanoyl-[acp] + CO2 + Acyl-carrier protein (R04960, EC 2.3.1.179, 2.3.1.41). Catalysed by 3-oxoacyl-[acyl-carrier-protein] synthase I: fabB; 3-oxoacyl-[acyl-carrier-protein] synthase II: fabF, N7E02_25995.
(14) 3-Oxodecanoyl-[acp] <=> (3R)-3-Hydroxydecanoyl-[acyl-carrier protein]. (3R)-3-Hydroxydecanoyl-[acyl-carrier protein] + NADP+ <=> 3-Oxodecanoyl-[acp] + NADPH (R04534, EC 1.1.1.100). Catalysed by 3-oxoacyl-[acyl-carrier protein] reductase: N7E02_00130, N7E02_05920, N7E02_06030, N7E02_06160, N7E02_06260, N7E02_13940, N7E02_21840, fabG.
(15) (3R)-3-Hydroxydecanoyl-[acyl-carrier protein] <=> trans-Dec-2-enoyl-[acp]. (3R)-3-Hydroxydecanoyl-[acyl-carrier protein] <=> trans-Dec-2-enoyl-[acp] + H2O (R04535, EC 4.2.1.59). Catalysed by 3-hydroxyacyl-[acyl-carrier protein] dehydratase / trans-2-decenoyl-[acyl-carrier protein] isomerase: fabA; 3-hydroxyacyl-[acyl-carrier-protein] dehydratase: N7E02_26005, fabZ.
(16) trans-Dec-2-enoyl-[acp] <=> Decanoyl-[acp]. Decanoyl-[acp] + NAD+ <=> trans-Dec-2-enoyl-[acp] + NADH + H+ (R04961, EC 1.3.1.9). Catalysed by enoyl-[acyl-carrier protein] reductase I: fabI. Alternatively: Decanoyl-[acp] + NADP+ <=> trans-Dec-2-enoyl-[acp] + NADPH + H+ (R04962, EC 1.3.1.10). Catalysed by enoyl-[acyl-carrier protein] reductase I: fabI.
(17) Decanoyl-[acp] + Malonyl-[acyl-carrier protein] => 3-Oxododecanoyl-[acp]. Decanoyl-[acp] + Malonyl-[acyl-carrier protein] <=> 3-Oxododecanoyl-[acp] + CO2 + Acyl-carrier protein (R04963, EC 2.3.1.179, 2.3.1.41). Catalysed by 3-oxoacyl-[acyl-carrier-protein] synthase I: fabB; 3-oxoacyl-[acyl-carrier-protein] synthase II: fabF, N7E02_25995.
(18) 3-Oxododecanoyl-[acp] <=> (3R)-3-Hydroxydodecanoyl-[acyl-carrier protein]. (3R)-3-Hydroxydodecanoyl-[acyl-carrier protein] + NADP+ <=> 3-Oxododecanoyl-[acp] + NADPH + H+ (R04964, EC 1.1.1.100). Catalysed by 3-oxoacyl-[acyl-carrier protein] reductase: N7E02_00130, N7E02_05920, N7E02_06030, N7E02_06160, N7E02_06260, N7E02_13940, N7E02_21840, fabG.
(19) (3R)-3-Hydroxydodecanoyl-[acyl-carrier protein] <=> trans-Dodec-2-enoyl-[acp]. (3R)-3-Hydroxydodecanoyl-[acyl-carrier protein] <=> trans-Dodec-2-enoyl-[acp] + H2O (R04965, EC 4.2.1.59). Catalysed by 3-hydroxyacyl-[acyl-carrier protein] dehydratase / trans-2-decenoyl-[acyl-carrier protein] isomerase: fabA; 3-hydroxyacyl-[acyl-carrier-protein] dehydratase: N7E02_26005, fabZ.
(20) trans-Dodec-2-enoyl-[acp] <=> Dodecanoyl-[acyl-carrier protein]. Dodecanoyl-[acyl-carrier protein] + NAD+ <=> trans-Dodec-2-enoyl-[acp] + NADH + H+ (R04724, EC 1.3.1.9). Catalysed by enoyl-[acyl-carrier protein] reductase I: fabI. Alternatively: Dodecanoyl-[acyl-carrier protein] + NADP+ <=> trans-Dodec-2-enoyl-[acp] + NADPH + H+ (R04725, EC 1.3.1.10). Catalysed by enoyl-[acyl-carrier protein] reductase I: fabI.
(21) Dodecanoyl-[acyl-carrier protein] + Malonyl-[acyl-carrier protein] => 3-Oxotetradecanoyl-[acp]. Dodecanoyl-[acyl-carrier protein] + Malonyl-[acyl-carrier protein] <=> 3-Oxotetradecanoyl-[acp] + CO2 + Acyl-carrier protein (R04726, EC 2.3.1.179, 2.3.1.41). Catalysed by 3-oxoacyl-[acyl-carrier-protein] synthase I: fabB; 3-oxoacyl-[acyl-carrier-protein] synthase II: fabF, N7E02_25995.
(22) 3-Oxotetradecanoyl-[acp] <=> (3R)-3-Hydroxytetradecanoyl-[acyl-carrier protein]. (3R)-3-Hydroxytetradecanoyl-[acyl-carrier protein] + NADP+ <=> 3-Oxotetradecanoyl-[acp] + NADPH + H+ (R04566, EC 1.1.1.100). Catalysed by 3-oxoacyl-[acyl-carrier protein] reductase: N7E02_00130, N7E02_05920, N7E02_06030, N7E02_06160, N7E02_06260, N7E02_13940, N7E02_21840, fabG.
(23) (3R)-3-Hydroxytetradecanoyl-[acyl-carrier protein] <=> trans-Tetradec-2-enoyl-[acp]. (3R)-3-Hydroxytetradecanoyl-[acyl-carrier protein] <=> trans-Tetradec-2-enoyl-[acp] + H2O (R04568, EC 4.2.1.59). Catalysed by 3-hydroxyacyl-[acyl-carrier protein] dehydratase / trans-2-decenoyl-[acyl-carrier protein] isomerase: fabA; 3-hydroxyacyl-[acyl-carrier-protein] dehydratase: N7E02_26005, fabZ.
(24) trans-Tetradec-2-enoyl-[acp] <=> Tetradecanoyl-[acp]. Tetradecanoyl-[acp] + NAD+ <=> trans-Tetradec-2-enoyl-[acp] + NADH + H+ (R04966, EC 1.3.1.9). Catalysed by enoyl-[acyl-carrier protein] reductase I: fabI. Alternatively: Tetradecanoyl-[acp] + NADP+ <=> trans-Tetradec-2-enoyl-[acp] + NADPH + H+ (R04967, EC 1.3.1.10). Catalysed by enoyl-[acyl-carrier protein] reductase I: fabI.
(25) Tetradecanoyl-[acp] + Malonyl-[acyl-carrier protein] => 3-Oxohexadecanoyl-[acp]. Tetradecanoyl-[acp] + Malonyl-[acyl-carrier protein] <=> 3-Oxohexadecanoyl-[acp] + CO2 + Acyl-carrier protein (R04968, EC 2.3.1.179, 2.3.1.41). Catalysed by 3-oxoacyl-[acyl-carrier-protein] synthase I: fabB; 3-oxoacyl-[acyl-carrier-protein] synthase II: fabF, N7E02_25995.
(26) 3-Oxohexadecanoyl-[acp] <=> (3R)-3-Hydroxypalmitoyl-[acyl-carrier protein]. (3R)-3-Hydroxypalmitoyl-[acyl-carrier protein] + NADP+ <=> 3-Oxohexadecanoyl-[acp] + NADPH + H+ (R04543, EC 1.1.1.100). Catalysed by 3-oxoacyl-[acyl-carrier protein] reductase: N7E02_00130, N7E02_05920, N7E02_06030, N7E02_06160, N7E02_06260, N7E02_13940, N7E02_21840, fabG.
(27) (3R)-3-Hydroxypalmitoyl-[acyl-carrier protein] <=> trans-Hexadec-2-enoyl-[acp]. (3R)-3-Hydroxypalmitoyl-[acyl-carrier protein] <=> trans-Hexadec-2-enoyl-[acp] + H2O (R04544, EC 4.2.1.59). Catalysed by 3-hydroxyacyl-[acyl-carrier protein] dehydratase / trans-2-decenoyl-[acyl-carrier protein] isomerase: fabA; 3-hydroxyacyl-[acyl-carrier-protein] dehydratase: N7E02_26005, fabZ.
(28) trans-Hexadec-2-enoyl-[acp] <=> Hexadecanoyl-[acp]. Hexadecanoyl-[acp] + NAD+ <=> trans-Hexadec-2-enoyl-[acp] + NADH + H+ (R04969, EC 1.3.1.9). Catalysed by enoyl-[acyl-carrier protein] reductase I: fabI. Alternatively: Hexadecanoyl-[acp] + NADP+ <=> trans-Hexadec-2-enoyl-[acp] + NADPH + H+ (R04970, EC 1.3.1.10). Catalysed by enoyl-[acyl-carrier protein] reductase I: fabI.

## Further reactions
- Acetyl-CoA <=> Malonyl-CoA. ATP + Acetyl-CoA + HCO3- <=> ADP + Orthophosphate + Malonyl-CoA (R00742, EC 6.4.1.2). Catalysed by acetyl-CoA carboxylase carboxyl transferase subunit alpha: N7E02_12720; acetyl-CoA carboxylase carboxyl transferase subunit beta: accD (N7E02_15245); acetyl-CoA carboxylase biotin carboxyl carrier protein: accB (N7E02_23740).
- Malonyl-CoA => Malonyl-[acyl-carrier protein]. Malonyl-CoA + Acyl-carrier protein <=> CoA + Malonyl-[acyl-carrier protein] (R01626, EC 2.3.1.39). Catalysed by [acyl-carrier-protein] S-malonyltransferase: fabD (N7E02_22510).
- Hexadecanoic acid => Palmitoyl-CoA. ATP + Hexadecanoic acid + CoA <=> AMP + Palmitoyl-CoA + Diphosphate (R01280, EC 6.2.1.3). Catalysed by long-chain-fatty-acid---CoA ligase: N7E02_18130.
- Acyl-[acyl-carrier protein] + Malonyl-[acyl-carrier protein] => 3-Oxoacyl-[acyl-carrier protein]. Acyl-[acyl-carrier protein] + Malonyl-[acyl-carrier protein] <=> 3-Oxoacyl-[acyl-carrier protein] + CO2 + Acyl-carrier protein (R02768, EC 2.3.1.179, 2.3.1.41). Catalysed by 3-oxoacyl-[acyl-carrier-protein] synthase I: fabB; 3-oxoacyl-[acyl-carrier-protein] synthase II: fabF, N7E02_25995.
- 3-Oxoacyl-[acyl-carrier protein] <=> (3R)-3-Hydroxyacyl-[acyl-carrier protein]. (3R)-3-Hydroxyacyl-[acyl-carrier protein] + NADP+ <=> 3-Oxoacyl-[acyl-carrier protein] + NADPH + H+ (R02767, EC 1.1.1.100). Catalysed by 3-oxoacyl-[acyl-carrier protein] reductase: N7E02_00130, N7E02_05920, N7E02_06030, N7E02_06160, N7E02_06260, N7E02_13940, N7E02_21840, fabG.
- (3R)-3-Hydroxyacyl-[acyl-carrier protein] <=> trans-2,3-Dehydroacyl-[acyl-carrier protein]. (3R)-3-Hydroxyacyl-[acyl-carrier protein] <=> trans-2,3-Dehydroacyl-[acyl-carrier protein] + H2O (R10208, EC 4.2.1.59). Catalysed by 3-hydroxyacyl-[acyl-carrier protein] dehydratase / trans-2-decenoyl-[acyl-carrier protein] isomerase: fabA; 3-hydroxyacyl-[acyl-carrier-protein] dehydratase: N7E02_26005, fabZ.
- trans-2,3-Dehydroacyl-[acyl-carrier protein] <=> Acyl-[acyl-carrier protein]. Acyl-[acyl-carrier protein] + NAD+ <=> trans-2,3-Dehydroacyl-[acyl-carrier protein] + NADH + H+ (R01403, EC 1.3.1.9). Catalysed by enoyl-[acyl-carrier protein] reductase I: fabI.
- trans-2,3-Dehydroacyl-[acyl-carrier protein] <=> Acyl-[acyl-carrier protein]. Acyl-[acyl-carrier protein] + NADP+ <=> trans-2,3-Dehydroacyl-[acyl-carrier protein] + NADPH + H+ (R01404, EC 1.3.1.10). Catalysed by enoyl-[acyl-carrier protein] reductase I: fabI.
- Hexadecanoyl-[acp] + Malonyl-[acyl-carrier protein] => 3-Oxostearoyl-[acp]. Hexadecanoyl-[acp] + Malonyl-[acyl-carrier protein] <=> 3-Oxostearoyl-[acp] + Acyl-carrier protein + CO2 (R07762, EC 2.3.1.179, 2.3.1.41). Catalysed by 3-oxoacyl-[acyl-carrier-protein] synthase I: fabB; 3-oxoacyl-[acyl-carrier-protein] synthase II: fabF, N7E02_25995.
- 3-Oxostearoyl-[acp] <=> (3R)-3-Hydroxyoctadecanoyl-[acyl-carrier protein]. 3-Oxostearoyl-[acp] + NADPH + H+ <=> (3R)-3-Hydroxyoctadecanoyl-[acyl-carrier protein] + NADP+ (R07763, EC 1.1.1.100). Catalysed by 3-oxoacyl-[acyl-carrier protein] reductase: N7E02_00130, N7E02_05920, N7E02_06030, N7E02_06160, N7E02_06260, N7E02_13940, N7E02_21840, fabG.
- (3R)-3-Hydroxyoctadecanoyl-[acyl-carrier protein] <=> (2E)-Octadecenoyl-[acp]. (3R)-3-Hydroxyoctadecanoyl-[acyl-carrier protein] <=> (2E)-Octadecenoyl-[acp] + H2O (R07764, EC 2.3.1.-, 4.2.1.-). Catalysed by 3-hydroxyacyl-[acyl-carrier-protein] dehydratase: N7E02_26005, fabZ.
- (2E)-Octadecenoyl-[acp] <=> Octadecanoyl-[acyl-carrier protein]. (2E)-Octadecenoyl-[acp] + NADH + H+ <=> Octadecanoyl-[acyl-carrier protein] + NAD+ (R07765, EC 1.3.1.9). Catalysed by enoyl-[acyl-carrier protein] reductase I: fabI.
- trans-Dec-2-enoyl-[acp] <=> cis-Dec-3-enoyl-[acp] (R07639, EC 5.3.3.14). Catalysed by 3-hydroxyacyl-[acyl-carrier protein] dehydratase / trans-2-decenoyl-[acyl-carrier protein] isomerase: fabA.
- Long-chain fatty acid => Long-chain acyl-CoA. ATP + Long-chain fatty acid + CoA <=> AMP + Diphosphate + Long-chain acyl-CoA (R00390, EC 6.2.1.3). Catalysed by long-chain-fatty-acid---CoA ligase: N7E02_18130.

## Other genes on the map
- N7E02_22520: acyl carrier protein [K02078]

## Modules complete in this genome
- beta-Oxidation, acyl-CoA synthesis (M00086)
- Fatty acid biosynthesis, elongation (M00083)
